Organism: Herpetosiphon aurantiacus DSM 785, genome GCA_000018565.1 (Chloroflexota); 5 of 5 orthologous groups of one pathway present.

- GcvP1, Glycine cleavage system protein P (pyridoxal-binding), N-terminal domain (COG0403; EC 1.4.4.2): Haur_2870 (ABX05508.1, 443 aa)
  N(6)-[(R)-lipoyl]-L-lysyl-[glycine-cleavage complex H protein] + glycine + H(+) = N(6)-[(R)-S(8)-aminomethyldihydrolipoyl]-L-lysyl-[glycine-cleavage complex H protein] + CO2
- GcvP2, Glycine cleavage system protein P (pyridoxal-binding), C-terminal domain (COG1003; EC 1.4.4.2): Haur_2871 (ABX05509.1, 489 aa)
  N(6)-[(R)-lipoyl]-L-lysyl-[glycine-cleavage complex H protein] + glycine + H(+) = N(6)-[(R)-S(8)-aminomethyldihydrolipoyl]-L-lysyl-[glycine-cleavage complex H protein] + CO2
- GcvT, Glycine cleavage system protein T (aminomethyltransferase) (COG0404; EC 2.1.2.10): Haur_2868 (ABX05506.1, 361 aa), Haur_3450 (ABX06086.1, 327 aa)
  N(6)-[(R)-S(8)-aminomethyldihydrolipoyl]-L-lysyl-[protein] + (6S)-5,6,7,8-tetrahydrofolate = N(6)-[(R)-dihydrolipoyl]-L-lysyl-[protein] + (6R)-5,10-methylene-5,6,7,8-tetrahydrofolate + NH4(+)
- GcvH, Glycine cleavage system protein H (lipoate-binding) (COG0509): Haur_2869 (ABX05507.1, 129 aa)
- Lpd, Dihydrolipoyl dehydrogenase (COG1249; EC 1.8.1.4): Haur_3049 (ABX05687.1, 472 aa), Haur_4513 (ABX07145.1, 465 aa)
  N(6)-[(R)-dihydrolipoyl]-L-lysyl-[protein] + NAD(+) = N(6)-[(R)-lipoyl]-L-lysyl-[protein] + NADH + H(+)

Pathway or system: Glycine cleavage.
